# Thiamine metabolism - Bacillus paramobilis
KEGG pathway bpam00730
Organism: Bacillus paramobilis (Prokaryotes > Bacteria > Bacilli > Bacillus)
The steps and any description are KEGG's general ones. This genome's genes are matched to them by orthology.
Only part of this genome's gene assignments is listed here.
Class: Metabolism > Metabolism of cofactors and vitamins

[Thiamine salvage pathway, HMP/HET => TMP (module M00899, complete in this genome)]
1) 5-(2-Hydroxyethyl)-4-methylthiazole => 4-Methyl-5-(2-phosphooxyethyl)thiazole. ATP + 5-(2-Hydroxyethyl)-4-methylthiazole <=> ADP + 4-Methyl-5-(2-phosphooxyethyl)thiazole (R04448, EC 2.7.1.50). Catalysed by hydroxyethylthiazole kinase: thiM (AABL52_24925).
2) New starting compound: 4-Amino-5-hydroxymethyl-2-methylpyrimidine => 4-Amino-2-methyl-5-(phosphooxymethyl)pyrimidine. Reaction R03471.
3) 4-Amino-2-methyl-5-(phosphooxymethyl)pyrimidine => 4-Amino-5-hydroxymethyl-2-methylpyrimidine diphosphate. Reaction R04509.
4) 4-Amino-5-hydroxymethyl-2-methylpyrimidine diphosphate + 4-Methyl-5-(2-phosphooxyethyl)thiazole => Thiamin monophosphate. 4-Amino-5-hydroxymethyl-2-methylpyrimidine diphosphate + 4-Methyl-5-(2-phosphooxyethyl)thiazole <=> Diphosphate + Thiamin monophosphate (R03223, EC 2.5.1.3). Catalysed by thiamine-phosphate pyrophosphorylase: thiE (AABL52_24920).

[Thiamine biosynthesis, prokaryotes, AIR (+ DXP/glycine) => TMP/TPP (module M00895, partly present)]
1) Sulfur-carrier protein => Adenylyl-[sulfur-carrier protein]. Reaction R07459.
2) Adenylyl-[sulfur-carrier protein] => Thiocarboxy-[sulfur-carrier protein]. [Enzyme]-S-sulfanylcysteine + Adenylyl-[sulfur-carrier protein] + Reduced acceptor <=> AMP + Thiocarboxy-[sulfur-carrier protein] + [Enzyme]-cysteine + Acceptor (R07461, EC 2.8.1.4). Catalysed by tRNA uracil 4-sulfurtransferase: thiI (AABL52_04265).
3) New starting compound: Glycine => Iminoglycine. Glycine + Oxygen <=> Iminoglycine + Hydrogen peroxide (R07463, EC 1.4.3.19). Catalysed by glycine oxidase: thiO (AABL52_23290).
4) 1-Deoxy-D-xylulose 5-phosphate + Iminoglycine + Thiocarboxy-[sulfur-carrier protein] => 2-[(2R,5Z)-2-Carboxy-4-methylthiazol-5(2H)-ylidene]ethyl phosphate. 1-Deoxy-D-xylulose 5-phosphate + Iminoglycine + Thiocarboxy-[sulfur-carrier protein] <=> 2-[(2R,5Z)-2-Carboxy-4-methylthiazol-5(2H)-ylidene]ethyl phosphate + Sulfur-carrier protein + 2 H2O (R10247, EC 2.8.1.10). Catalysed by thiazole synthase: thiG (AABL52_23280).
5) 2-[(2R,5Z)-2-Carboxy-4-methylthiazol-5(2H)-ylidene]ethyl phosphate => 2-(2-Carboxy-4-methylthiazol-5-yl)ethyl phosphate. Reaction R09977.
6) New starting compound: Aminoimidazole ribotide => 4-Amino-2-methyl-5-(phosphooxymethyl)pyrimidine. Aminoimidazole ribotide + S-Adenosyl-L-methionine <=> 4-Amino-2-methyl-5-(phosphooxymethyl)pyrimidine + 5'-Deoxyadenosine + L-Methionine + Formate + CO (R03472, EC 4.1.99.17). Catalysed by phosphomethylpyrimidine synthase: thiC (AABL52_01445).
7) 4-Amino-2-methyl-5-(phosphooxymethyl)pyrimidine => 4-Amino-5-hydroxymethyl-2-methylpyrimidine diphosphate. Reaction R04509.
8) 4-Amino-5-hydroxymethyl-2-methylpyrimidine diphosphate + 2-(2-Carboxy-4-methylthiazol-5-yl)ethyl phosphate => Thiamin monophosphate. 4-Amino-5-hydroxymethyl-2-methylpyrimidine diphosphate + 2-(2-Carboxy-4-methylthiazol-5-yl)ethyl phosphate <=> Thiamin monophosphate + Diphosphate + CO2 (R10712, EC 2.5.1.3). Catalysed by thiamine-phosphate pyrophosphorylase: thiE.
9) Thiamin monophosphate => Thiamin diphosphate. Reaction R00617.

[Modules complete in this genome]
* Thiamine salvage pathway, HMP/HET => TMP (M00899)
